Propanoate metabolism in Rothia mucilaginosa M508
Subsystem of AGORA2 Rothia mucilaginosa M508, a genome-scale metabolic model of Rothia mucilaginosa M508, version 2.01. It holds 9 reactions and 17 genes.

- 2-Hydroxybutyrate + Nicotinamide adenine dinucleotide ⇌ 2-Oxobutanoate + proton + Nicotinamide adenine dinucleotide - reduced in the cytosol. 2-Hydroxybutyrate:NAD+ Oxidoreductase (EC 1.1.1.27), encoded by HMPREF0737_RS04955 or WP_005506055.1. Rhea 36374; KEGG R01000; MetaNetX MNXR94796.
- Acetoacetate + ATP + Coenzyme A → Acetoacetyl-CoA + AMP + Diphosphate in the cytosol. Acetoacetyl Coenzyme A:Acetate Coa-Transferase (EC 6.2.1.16), encoded by (HMPREF0737_RS06320 or WP_005507138.1 or HMPREF0737_RS07915 or HMPREF0737_RS01190 or WP_044145714.1) and unknown gene. Rhea 16120; KEGG R01357; MetaNetX MNXR95136.
- ATP + proton + Isobutyrate, 2-Methylpropanoate ⇌ 2-Methylpropanoyl phosphate + ADP in the cytosol. ATP:branched-chain-fatty-acid 1-phosphotransferase, encoded by WP_005507189.1.
- Coenzyme A + 3-oxopropanoate + Nicotinamide adenine dinucleotide phosphate ⇌ proton + Malonyl-CoA + Nicotinamide adenine dinucleotide phosphate - reduced in the cytosol. 3-Oxopropanoate:NADP+ oxidoreductase (decarboxylating, CoA-acetylating), encoded by HMPREF0737_RS02030 or WP_005504842.1. MetaNetX MNXR8994.
- Malonyl-CoA + Pyruvate ⇌ Acetyl-CoA + Oxaloacetate in the cytosol. Malonyl CoA pyruvate carboxytransferase, encoded by HMPREF0737_RS04640 or WP_005505938.1. MetaNetX MNXR14578.
- (S)-methylmalonyl-CoA(5-) + Pyruvate ⇌ Oxaloacetate + Propanoyl-CoA in the cytosol. S 2 Methyl 3 oxopropanoyl CoA pyruvate carboxyltransferase, encoded by HMPREF0737_RS04640 or WP_005505938.1. MetaNetX MNXR84576.
- hydrogenphosphate + Propanoyl-CoA → Coenzyme A + Propanoyl phosphate in the cytosol. Phosphate acetyltransferase (EC 2.3.1.8), encoded by WP_005504279.1 or HMPREF0737_RS00620. MetaNetX MNXR4501.
- ADP + Propanoyl phosphate ⇌ ATP + Propionate in the cytosol. Propionate kinase (EC 2.7.2.1), encoded by WP_005504300.1 or HMPREF0737_RS00690. MetaNetX MNXR4375.
- ATP + Coenzyme A + Propionate → ADP + hydrogenphosphate + Propanoyl-CoA in the cytosol. Acetate Coenzyme A Ligase (ADP-Forming) (EC 6.2.1.13), encoded by unknown gene and HMPREF0737_RS08445. MetaNetX MNXR95221.